# Pentose and glucuronate interconversions - Methylocaldum szegediense
KEGG pathway msze00040
Organism: Methylocaldum szegediense (Prokaryotes > Bacteria > other Gammaproteobacteria > Methylocaldum)
Derived from the reference map by orthology, which does not show that the pathway is active here.
Class: Metabolism > Carbohydrate metabolism

Reactions
UDP-glucose <=> UDP-glucuronate. UDP-glucose + H2O + 2 NAD+ <=> UDP-glucuronate + 2 NADH + 2 H+ (R00286, EC 1.1.1.22). Catalysed by UDPglucose 6-dehydrogenase: udg (MSZNOR_0590).
D-Glucose 1-phosphate => UDP-glucose. UTP + D-Glucose 1-phosphate <=> Diphosphate + UDP-glucose (R00289, EC 2.7.7.9). Catalysed by UTP--glucose-1-phosphate uridylyltransferase: galU (MSZNOR_3546).
D-Ribulose 5-phosphate <=> D-Xylulose 5-phosphate (R01529, EC 5.1.3.1). Catalysed by ribulose-phosphate 3-epimerase: rpe (MSZNOR_1328).
